Clusters of the STRING functional association network
Organism: Diploscapter pachys

Mixed, incl. Integrator complex, and delta12-fatty-acid desaturase activity: WR25_24929 (Uncharacterized protein); WR25_21532 (FA_desaturase domain-containing protein); WR25_04159 (MFS domain-containing protein); WR25_01326 (Uncharacterized protein); WR25_08841 (F-box domain-containing protein); WR25_23058 (VWFA domain-containing protein); WR25_14803 (Uncharacterized protein); WR25_00570 (MFS domain-containing protein); WR25_20828 (LRAT domain-containing protein); WR25_20829 (Uncharacterized protein); WR25_03294 (Uncharacterized protein); WR25_03295 (Uncharacterized protein); WR25_25401 (Uncharacterized protein); WR25_24534 (Uncharacterized protein); WR25_22021 (MYND-type domain-containing protein); WR25_25405 (FA_desaturase domain-containing protein); WR25_25407 (Uncharacterized protein); WR25_07430 (DUF3474 domain-containing protein); WR25_07434 (Uncharacterized protein); WR25_22544 (Uncharacterized protein); WR25_22543 (Uncharacterized protein); WR25_02368 (NAD_binding_2 domain-containing protein); WR25_02989 (Uncharacterized protein); WR25_05189 (Uncharacterized protein); WR25_06799 (Amidohydro_3 domain-containing protein); WR25_18938 (Uncharacterized protein); WR25_10896 (Uncharacterized protein); WR25_01477 (M20_dimer domain-containing protein); WR25_05352 (Uncharacterized protein); WR25_12494 (GH10 domain-containing protein); WR25_25642 (Glutathione S-transferase kappa); WR25_02156 (MFS domain-containing protein); WR25_02784 (Uncharacterized protein); WR25_14860 (IU_nuc_hydro domain-containing protein); WR25_16023 (Uncharacterized protein); WR25_13204 (TPR_REGION domain-containing protein); WR25_03188 (MFS domain-containing protein); WR25_10317 (TPR_REGION domain-containing protein); WR25_23011 (MFS domain-containing protein); WR25_09296 (Beta-Casp domain-containing protein); WR25_06608 (Uncharacterized protein); WR25_25191 (Uncharacterized protein); WR25_08467 (VWFA domain-containing protein); WR25_07263 (Uncharacterized protein); WR25_12336 (DUF3677 domain-containing protein); WR25_03803 (MFS domain-containing protein); WR25_12680 (FA_desaturase domain-containing protein); WR25_12681 (Uncharacterized protein); WR25_17161 (Uncharacterized protein); WR25_00721 (DUF3677 domain-containing protein); WR25_26952 (TPR_REGION domain-containing protein); WR25_05228 (PAP-associated domain-containing protein); WR25_05227 (Uncharacterized protein); WR25_20756 (PAP-associated domain-containing protein); WR25_10888 (Uncharacterized protein)
Mixed, incl. Integrator complex, and delta12-fatty-acid desaturase activity: WR25_24929 (Uncharacterized protein); WR25_21532 (FA_desaturase domain-containing protein); WR25_04159 (MFS domain-containing protein); WR25_08841 (F-box domain-containing protein); WR25_23058 (VWFA domain-containing protein); WR25_14803 (Uncharacterized protein); WR25_00570 (MFS domain-containing protein); WR25_20828 (LRAT domain-containing protein); WR25_20829 (Uncharacterized protein); WR25_03294 (Uncharacterized protein); WR25_03295 (Uncharacterized protein); WR25_25401 (Uncharacterized protein); WR25_25405 (FA_desaturase domain-containing protein); WR25_25407 (Uncharacterized protein); WR25_07430 (DUF3474 domain-containing protein); WR25_07434 (Uncharacterized protein); WR25_22544 (Uncharacterized protein); WR25_22543 (Uncharacterized protein); WR25_02368 (NAD_binding_2 domain-containing protein); WR25_02989 (Uncharacterized protein); WR25_05189 (Uncharacterized protein); WR25_06799 (Amidohydro_3 domain-containing protein); WR25_10896 (Uncharacterized protein); WR25_01477 (M20_dimer domain-containing protein); WR25_05352 (Uncharacterized protein); WR25_12494 (GH10 domain-containing protein); WR25_25642 (Glutathione S-transferase kappa); WR25_02156 (MFS domain-containing protein); WR25_14860 (IU_nuc_hydro domain-containing protein); WR25_16023 (Uncharacterized protein); WR25_13204 (TPR_REGION domain-containing protein); WR25_03188 (MFS domain-containing protein); WR25_10317 (TPR_REGION domain-containing protein); WR25_23011 (MFS domain-containing protein); WR25_09296 (Beta-Casp domain-containing protein); WR25_06608 (Uncharacterized protein); WR25_25191 (Uncharacterized protein); WR25_08467 (VWFA domain-containing protein); WR25_07263 (Uncharacterized protein); WR25_12336 (DUF3677 domain-containing protein); WR25_03803 (MFS domain-containing protein); WR25_12680 (FA_desaturase domain-containing protein); WR25_12681 (Uncharacterized protein); WR25_17161 (Uncharacterized protein); WR25_00721 (DUF3677 domain-containing protein); WR25_26952 (TPR_REGION domain-containing protein); WR25_05228 (PAP-associated domain-containing protein); WR25_05227 (Uncharacterized protein); WR25_20756 (PAP-associated domain-containing protein); WR25_10888 (Uncharacterized protein)
Mixed, incl. Integrator complex, and delta12-fatty-acid desaturase activity: WR25_24929 (Uncharacterized protein); WR25_04159 (MFS domain-containing protein); WR25_08841 (F-box domain-containing protein); WR25_23058 (VWFA domain-containing protein); WR25_14803 (Uncharacterized protein); WR25_00570 (MFS domain-containing protein); WR25_20828 (LRAT domain-containing protein); WR25_20829 (Uncharacterized protein); WR25_03294 (Uncharacterized protein); WR25_03295 (Uncharacterized protein); WR25_25401 (Uncharacterized protein); WR25_25405 (FA_desaturase domain-containing protein); WR25_25407 (Uncharacterized protein); WR25_07430 (DUF3474 domain-containing protein); WR25_07434 (Uncharacterized protein); WR25_22544 (Uncharacterized protein); WR25_22543 (Uncharacterized protein); WR25_02368 (NAD_binding_2 domain-containing protein); WR25_02989 (Uncharacterized protein); WR25_05189 (Uncharacterized protein); WR25_10896 (Uncharacterized protein); WR25_05352 (Uncharacterized protein); WR25_12494 (GH10 domain-containing protein); WR25_25642 (Glutathione S-transferase kappa); WR25_02156 (MFS domain-containing protein); WR25_16023 (Uncharacterized protein); WR25_13204 (TPR_REGION domain-containing protein); WR25_03188 (MFS domain-containing protein); WR25_10317 (TPR_REGION domain-containing protein); WR25_23011 (MFS domain-containing protein); WR25_09296 (Beta-Casp domain-containing protein); WR25_06608 (Uncharacterized protein); WR25_25191 (Uncharacterized protein); WR25_08467 (VWFA domain-containing protein); WR25_07263 (Uncharacterized protein); WR25_12336 (DUF3677 domain-containing protein); WR25_03803 (MFS domain-containing protein); WR25_12681 (Uncharacterized protein); WR25_17161 (Uncharacterized protein); WR25_00721 (DUF3677 domain-containing protein); WR25_26952 (TPR_REGION domain-containing protein); WR25_05228 (PAP-associated domain-containing protein); WR25_05227 (Uncharacterized protein); WR25_20756 (PAP-associated domain-containing protein); WR25_10888 (Uncharacterized protein)
Mixed, incl. Integrator complex, and Dolichyl-phosphate-mannose-protein mannosyltransferase activity: WR25_24929 (Uncharacterized protein); WR25_04159 (MFS domain-containing protein); WR25_08841 (F-box domain-containing protein); WR25_23058 (VWFA domain-containing protein); WR25_14803 (Uncharacterized protein); WR25_00570 (MFS domain-containing protein); WR25_20828 (LRAT domain-containing protein); WR25_20829 (Uncharacterized protein); WR25_03294 (Uncharacterized protein); WR25_03295 (Uncharacterized protein); WR25_25401 (Uncharacterized protein); WR25_07434 (Uncharacterized protein); WR25_22544 (Uncharacterized protein); WR25_22543 (Uncharacterized protein); WR25_02368 (NAD_binding_2 domain-containing protein); WR25_02989 (Uncharacterized protein); WR25_05189 (Uncharacterized protein); WR25_05352 (Uncharacterized protein); WR25_12494 (GH10 domain-containing protein); WR25_25642 (Glutathione S-transferase kappa); WR25_02156 (MFS domain-containing protein); WR25_16023 (Uncharacterized protein); WR25_13204 (TPR_REGION domain-containing protein); WR25_03188 (MFS domain-containing protein); WR25_10317 (TPR_REGION domain-containing protein); WR25_23011 (MFS domain-containing protein); WR25_09296 (Beta-Casp domain-containing protein); WR25_06608 (Uncharacterized protein); WR25_25191 (Uncharacterized protein); WR25_08467 (VWFA domain-containing protein); WR25_07263 (Uncharacterized protein); WR25_12336 (DUF3677 domain-containing protein); WR25_03803 (MFS domain-containing protein); WR25_17161 (Uncharacterized protein); WR25_00721 (DUF3677 domain-containing protein); WR25_26952 (TPR_REGION domain-containing protein); WR25_05228 (PAP-associated domain-containing protein); WR25_05227 (Uncharacterized protein); WR25_20756 (PAP-associated domain-containing protein); WR25_10888 (Uncharacterized protein)
Mixed, incl. Integrator complex, and Dolichyl-phosphate-mannose-protein mannosyltransferase activity: WR25_04159 (MFS domain-containing protein); WR25_08841 (F-box domain-containing protein); WR25_23058 (VWFA domain-containing protein); WR25_14803 (Uncharacterized protein); WR25_00570 (MFS domain-containing protein); WR25_20828 (LRAT domain-containing protein); WR25_20829 (Uncharacterized protein); WR25_03294 (Uncharacterized protein); WR25_03295 (Uncharacterized protein); WR25_25401 (Uncharacterized protein); WR25_07434 (Uncharacterized protein); WR25_22544 (Uncharacterized protein); WR25_22543 (Uncharacterized protein); WR25_02368 (NAD_binding_2 domain-containing protein); WR25_05352 (Uncharacterized protein); WR25_02156 (MFS domain-containing protein); WR25_16023 (Uncharacterized protein); WR25_13204 (TPR_REGION domain-containing protein); WR25_03188 (MFS domain-containing protein); WR25_10317 (TPR_REGION domain-containing protein); WR25_23011 (MFS domain-containing protein); WR25_09296 (Beta-Casp domain-containing protein); WR25_06608 (Uncharacterized protein); WR25_25191 (Uncharacterized protein); WR25_08467 (VWFA domain-containing protein); WR25_07263 (Uncharacterized protein); WR25_12336 (DUF3677 domain-containing protein); WR25_03803 (MFS domain-containing protein); WR25_17161 (Uncharacterized protein); WR25_00721 (DUF3677 domain-containing protein); WR25_26952 (TPR_REGION domain-containing protein); WR25_05228 (PAP-associated domain-containing protein); WR25_05227 (Uncharacterized protein); WR25_20756 (PAP-associated domain-containing protein); WR25_10888 (Uncharacterized protein)
Integrator complex, and Dolichyl-phosphate-mannose-protein mannosyltransferase activity: WR25_04159 (MFS domain-containing protein); WR25_08841 (F-box domain-containing protein); WR25_23058 (VWFA domain-containing protein); WR25_14803 (Uncharacterized protein); WR25_00570 (MFS domain-containing protein); WR25_20828 (LRAT domain-containing protein); WR25_20829 (Uncharacterized protein); WR25_03294 (Uncharacterized protein); WR25_03295 (Uncharacterized protein); WR25_07434 (Uncharacterized protein); WR25_22544 (Uncharacterized protein); WR25_22543 (Uncharacterized protein); WR25_02368 (NAD_binding_2 domain-containing protein); WR25_05352 (Uncharacterized protein); WR25_16023 (Uncharacterized protein); WR25_13204 (TPR_REGION domain-containing protein); WR25_10317 (TPR_REGION domain-containing protein); WR25_09296 (Beta-Casp domain-containing protein); WR25_06608 (Uncharacterized protein); WR25_25191 (Uncharacterized protein); WR25_08467 (VWFA domain-containing protein); WR25_07263 (Uncharacterized protein); WR25_12336 (DUF3677 domain-containing protein); WR25_17161 (Uncharacterized protein); WR25_00721 (DUF3677 domain-containing protein); WR25_26952 (TPR_REGION domain-containing protein); WR25_05228 (PAP-associated domain-containing protein); WR25_05227 (Uncharacterized protein); WR25_20756 (PAP-associated domain-containing protein); WR25_10888 (Uncharacterized protein)
Integrator complex, and Integrator complex subunit 3: WR25_04159 (MFS domain-containing protein); WR25_08841 (F-box domain-containing protein); WR25_23058 (VWFA domain-containing protein); WR25_14803 (Uncharacterized protein); WR25_20828 (LRAT domain-containing protein); WR25_20829 (Uncharacterized protein); WR25_03294 (Uncharacterized protein); WR25_03295 (Uncharacterized protein); WR25_22544 (Uncharacterized protein); WR25_22543 (Uncharacterized protein); WR25_05352 (Uncharacterized protein); WR25_16023 (Uncharacterized protein); WR25_13204 (TPR_REGION domain-containing protein); WR25_10317 (TPR_REGION domain-containing protein); WR25_09296 (Beta-Casp domain-containing protein); WR25_06608 (Uncharacterized protein); WR25_25191 (Uncharacterized protein); WR25_08467 (VWFA domain-containing protein); WR25_07263 (Uncharacterized protein); WR25_12336 (DUF3677 domain-containing protein); WR25_00721 (DUF3677 domain-containing protein); WR25_05228 (PAP-associated domain-containing protein); WR25_05227 (Uncharacterized protein); WR25_20756 (PAP-associated domain-containing protein); WR25_10888 (Uncharacterized protein)
Integrator complex, and Integrator complex subunit 3: WR25_08841 (F-box domain-containing protein); WR25_23058 (VWFA domain-containing protein); WR25_14803 (Uncharacterized protein); WR25_20828 (LRAT domain-containing protein); WR25_20829 (Uncharacterized protein); WR25_03295 (Uncharacterized protein); WR25_22544 (Uncharacterized protein); WR25_22543 (Uncharacterized protein); WR25_05352 (Uncharacterized protein); WR25_16023 (Uncharacterized protein); WR25_09296 (Beta-Casp domain-containing protein); WR25_06608 (Uncharacterized protein); WR25_25191 (Uncharacterized protein); WR25_08467 (VWFA domain-containing protein); WR25_07263 (Uncharacterized protein); WR25_12336 (DUF3677 domain-containing protein); WR25_00721 (DUF3677 domain-containing protein); WR25_05228 (PAP-associated domain-containing protein); WR25_20756 (PAP-associated domain-containing protein)
Integrator complex, and Integrator complex subunit 3: WR25_20829 (Uncharacterized protein); WR25_22544 (Uncharacterized protein); WR25_16023 (Uncharacterized protein); WR25_09296 (Beta-Casp domain-containing protein); WR25_25191 (Uncharacterized protein); WR25_12336 (DUF3677 domain-containing protein); WR25_20756 (PAP-associated domain-containing protein)
Integrator complex, and Integrator complex subunit 3: WR25_14803 (Uncharacterized protein); WR25_20828 (LRAT domain-containing protein); WR25_22543 (Uncharacterized protein); WR25_06608 (Uncharacterized protein); WR25_00721 (DUF3677 domain-containing protein); WR25_05228 (PAP-associated domain-containing protein)
Mixed, incl. Chitosome, and C-type lectin, conserved site: WR25_25768 (Tyrosinase_Cu-bd domain-containing protein); WR25_17138 (Uncharacterized protein); WR25_15535 (Uncharacterized protein); WR25_23948 (Uncharacterized protein); WR25_22975 (Uncharacterized protein); WR25_11552 (Uncharacterized protein); WR25_20496 (Uncharacterized protein); WR25_20495 (Uncharacterized protein); WR25_22495 (Tyrosinase_Cu-bd domain-containing protein); WR25_18576 (Uncharacterized protein); WR25_22366 (Uncharacterized protein); WR25_01310 (Tyrosinase_Cu-bd domain-containing protein); inx-21 (Innexin); WR25_11612 (C-type lectin domain-containing protein); WR25_24764 (ShKT domain-containing protein); WR25_06614 (Uncharacterized protein); WR25_08692 (C-type lectin domain-containing protein); WR25_21821 (Uncharacterized protein); WR25_03176 (Uncharacterized protein); WR25_04334 (Uncharacterized protein); WR25_27119 (Uncharacterized protein); WR25_17640 (ShKT domain-containing protein); WR25_17642 (Uncharacterized protein); WR25_23547 (Uncharacterized protein); WR25_23546 (Uncharacterized protein); WR25_09141 (Uncharacterized protein); WR25_17119 (Uncharacterized protein)
Mixed, incl. Tyrosinase activity, and Pigment granule membrane: WR25_17138 (Uncharacterized protein); WR25_15535 (Uncharacterized protein); WR25_23948 (Uncharacterized protein); WR25_22975 (Uncharacterized protein); WR25_11552 (Uncharacterized protein); WR25_20495 (Uncharacterized protein); WR25_22366 (Uncharacterized protein); WR25_11612 (C-type lectin domain-containing protein); WR25_06614 (Uncharacterized protein); WR25_08692 (C-type lectin domain-containing protein); WR25_04334 (Uncharacterized protein); WR25_27119 (Uncharacterized protein); WR25_17640 (ShKT domain-containing protein); WR25_17642 (Uncharacterized protein); WR25_23547 (Uncharacterized protein); WR25_23546 (Uncharacterized protein); WR25_09141 (Uncharacterized protein); WR25_17119 (Uncharacterized protein)
Tyrosinase activity, and C-type lectin, conserved site: WR25_15535 (Uncharacterized protein); WR25_23948 (Uncharacterized protein); WR25_22975 (Uncharacterized protein); WR25_11552 (Uncharacterized protein); WR25_06614 (Uncharacterized protein); WR25_08692 (C-type lectin domain-containing protein); WR25_27119 (Uncharacterized protein); WR25_17640 (ShKT domain-containing protein); WR25_17642 (Uncharacterized protein); WR25_23547 (Uncharacterized protein); WR25_23546 (Uncharacterized protein); WR25_09141 (Uncharacterized protein)
Sodium/solute symporter, and Organic cation/anion/zwitterion transport: WR25_15478 (VKc domain-containing protein); WR25_11121 (MFS domain-containing protein); WR25_25462 (MFS domain-containing protein); WR25_01030 (Uncharacterized protein); WR25_01033 (Uncharacterized protein); WR25_20745 (Uncharacterized protein); WR25_09528 (Uncharacterized protein); WR25_16220 (Uncharacterized protein); WR25_02458 (Uncharacterized protein); WR25_02439 (Uncharacterized protein); WR25_20327 (MFS domain-containing protein); WR25_17363 (Uncharacterized protein); WR25_19949 (Uncharacterized protein); WR25_07185 (Uncharacterized protein); WR25_07183 (Uncharacterized protein); WR25_07892 (Uncharacterized protein); WR25_18982 (Uncharacterized protein); WR25_17460 (Flavodoxin_2 domain-containing protein)
Sodium/solute symporter, and Choline transporter-like: WR25_25462 (MFS domain-containing protein); WR25_01030 (Uncharacterized protein); WR25_20745 (Uncharacterized protein); WR25_09528 (Uncharacterized protein); WR25_16220 (Uncharacterized protein); WR25_02458 (Uncharacterized protein); WR25_17363 (Uncharacterized protein); WR25_19949 (Uncharacterized protein); WR25_07185 (Uncharacterized protein); WR25_07183 (Uncharacterized protein); WR25_07892 (Uncharacterized protein)
Choline transporter-like, and Choline:sodium symporter activity: WR25_25462 (MFS domain-containing protein); WR25_20745 (Uncharacterized protein); WR25_09528 (Uncharacterized protein); WR25_02458 (Uncharacterized protein); WR25_17363 (Uncharacterized protein); WR25_19949 (Uncharacterized protein)
Flavodoxin-like fold, and Organic cation/anion/zwitterion transport: WR25_15478 (VKc domain-containing protein); WR25_11121 (MFS domain-containing protein); WR25_01033 (Uncharacterized protein); WR25_18982 (Uncharacterized protein); WR25_17460 (Flavodoxin_2 domain-containing protein)
Mixed, incl. Soluble NSF attachment protein, SNAP, and CRAL/TRIO, N-terminal domain superfamily: WR25_01523 (Uncharacterized protein); WR25_26242 (Uncharacterized protein); WR25_08357 (Uncharacterized protein); WR25_16261 (Uncharacterized protein); WR25_06467 (CRAL-TRIO domain-containing protein); WR25_24330 (CRAL-TRIO domain-containing protein)
Fatty acid metabolism, and MOSC domain: WR25_15734 (MOSC domain-containing protein); WR25_26157 (Very-long-chain (3R)-3-hydroxyacyl-CoA dehydratase); WR25_08132 (Elongation of very long chain fatty acids protein); WR25_23292 (Uncharacterized protein); WR25_08829 (Cytochrome b5 heme-binding domain-containing protein); WR25_12094 (Elongation of very long chain fatty acids protein); WR25_12924 (Protein kinase domain-containing protein); WR25_20397 (Elongation of very long chain fatty acids protein); WR25_20880 (Elongation of very long chain fatty acids protein); WR25_07797 (SCP2 domain-containing protein); WR25_20879 (Elongation of very long chain fatty acids protein); WR25_02722 (Elongation of very long chain fatty acids protein); WR25_15007 (Protein kinase domain-containing protein); WR25_01703 (Uncharacterized protein); WR25_01055 (Elongation of very long chain fatty acids protein); WR25_16428 (Elongation of very long chain fatty acids protein); WR25_22498 (Elongation of very long chain fatty acids protein); WR25_22497 (Elongation of very long chain fatty acids protein); WR25_02987 (MOSC domain-containing protein); WR25_27306 (Elongation of very long chain fatty acids protein); WR25_05341 (Cytochrome b5 heme-binding domain-containing protein); WR25_16288 (MOSC domain-containing protein); WR25_14131 (Elongation of very long chain fatty acids protein); WR25_22477 (MOSC domain-containing protein); WR25_23674 (Elongation of very long chain fatty acids protein); WR25_17421 (Elongation of very long chain fatty acids protein); WR25_17422 (Uncharacterized protein); WR25_04366 (Uncharacterized protein); WR25_19986 (Very-long-chain (3R)-3-hydroxyacyl-CoA dehydratase); WR25_11977 (Uncharacterized protein); WR25_06792 (Cytochrome b5 heme-binding domain-containing protein); WR25_22384 (MOSC domain-containing protein); WR25_22277 (FA_desaturase domain-containing protein); WR25_17306 (Uncharacterized protein); WR25_05235 (Uncharacterized protein); WR25_26693 (Elongation of very long chain fatty acids protein); WR25_19821 (Uncharacterized protein); WR25_15046 (Elongation of very long chain fatty acids protein); WR25_15045 (Uncharacterized protein); WR25_02255 (SCP2 domain-containing protein); WR25_25093 (Elongation of very long chain fatty acids protein); WR25_11954 (Uncharacterized protein); WR25_12727 (Uncharacterized protein); WR25_24214 (Uncharacterized protein); WR25_15117 (Cytochrome b5 heme-binding domain-containing protein); WR25_21499 (Elongation of very long chain fatty acids protein); WR25_17734 (Very-long-chain (3R)-3-hydroxyacyl-CoA dehydratase); WR25_01251 (Uncharacterized protein); WR25_06291 (Uncharacterized protein); WR25_22332 (MOSC domain-containing protein)
Fatty acid metabolism, and Androgen biosynthesis: WR25_26157 (Very-long-chain (3R)-3-hydroxyacyl-CoA dehydratase); WR25_23292 (Uncharacterized protein); WR25_12094 (Elongation of very long chain fatty acids protein); WR25_20397 (Elongation of very long chain fatty acids protein); WR25_20880 (Elongation of very long chain fatty acids protein); WR25_07797 (SCP2 domain-containing protein); WR25_20879 (Elongation of very long chain fatty acids protein); WR25_02722 (Elongation of very long chain fatty acids protein); WR25_01703 (Uncharacterized protein); WR25_01055 (Elongation of very long chain fatty acids protein); WR25_22498 (Elongation of very long chain fatty acids protein); WR25_22497 (Elongation of very long chain fatty acids protein); WR25_27306 (Elongation of very long chain fatty acids protein); WR25_14131 (Elongation of very long chain fatty acids protein); WR25_23674 (Elongation of very long chain fatty acids protein); WR25_17422 (Uncharacterized protein); WR25_04366 (Uncharacterized protein); WR25_19986 (Very-long-chain (3R)-3-hydroxyacyl-CoA dehydratase); WR25_11977 (Uncharacterized protein); WR25_22277 (FA_desaturase domain-containing protein); WR25_17306 (Uncharacterized protein); WR25_05235 (Uncharacterized protein); WR25_26693 (Elongation of very long chain fatty acids protein); WR25_19821 (Uncharacterized protein); WR25_15046 (Elongation of very long chain fatty acids protein); WR25_15045 (Uncharacterized protein); WR25_02255 (SCP2 domain-containing protein); WR25_25093 (Elongation of very long chain fatty acids protein); WR25_12727 (Uncharacterized protein); WR25_24214 (Uncharacterized protein); WR25_21499 (Elongation of very long chain fatty acids protein); WR25_17734 (Very-long-chain (3R)-3-hydroxyacyl-CoA dehydratase); WR25_01251 (Uncharacterized protein)
Fatty acid metabolism, and Androgen biosynthesis: WR25_26157 (Very-long-chain (3R)-3-hydroxyacyl-CoA dehydratase); WR25_23292 (Uncharacterized protein); WR25_20397 (Elongation of very long chain fatty acids protein); WR25_07797 (SCP2 domain-containing protein); WR25_02722 (Elongation of very long chain fatty acids protein); WR25_01703 (Uncharacterized protein); WR25_27306 (Elongation of very long chain fatty acids protein); WR25_17422 (Uncharacterized protein); WR25_19986 (Very-long-chain (3R)-3-hydroxyacyl-CoA dehydratase); WR25_11977 (Uncharacterized protein); WR25_22277 (FA_desaturase domain-containing protein); WR25_17306 (Uncharacterized protein); WR25_19821 (Uncharacterized protein); WR25_02255 (SCP2 domain-containing protein); WR25_25093 (Elongation of very long chain fatty acids protein); WR25_12727 (Uncharacterized protein); WR25_24214 (Uncharacterized protein); WR25_17734 (Very-long-chain (3R)-3-hydroxyacyl-CoA dehydratase); WR25_01251 (Uncharacterized protein)
